A KEGG organism pathway
Organism: Bradyrhizobium lupini (Prokaryotes > Bacteria > Alphaproteobacteria > Bradyrhizobium)
Projected from a reference pathway through KEGG orthologs, so not all of it need apply to this organism.
Only part of this genome's gene assignments is listed here.

## Reaction sequence 1 (genes listed for only part of it)
(1) L-Methionine => S-Adenosyl-L-methionine. Orthophosphate + Diphosphate + S-Adenosyl-L-methionine <=> ATP + L-Methionine + H2O (R00177, EC 2.5.1.6). Catalysed by S-adenosylmethionine synthetase: metK (AB3L03_30255).
(2) S-Adenosyl-L-methionine => S-Adenosyl-L-homocysteine. Reaction R04858.
(3) S-Adenosyl-L-homocysteine => L-Homocysteine. S-Adenosyl-L-homocysteine + H2O <=> Adenosine + L-Homocysteine (R00192, EC 3.13.2.1). Catalysed by adenosylhomocysteinase: ahcY (AB3L03_30260).
(4) L-Serine + L-Homocysteine => L-Cystathionine. Reaction R01290.

## Further reactions
S-Methyl-5-thio-D-ribose 1-phosphate <=> S-Methyl-5-thio-D-ribulose 1-phosphate (R04420, EC 5.3.1.23). Catalysed by methylthioribose-1-phosphate isomerase: mtnA (AB3L03_16125).
L-Homoserine <=> O-Succinyl-L-homoserine. Succinyl-CoA + L-Homoserine <=> CoA + O-Succinyl-L-homoserine (R01777, EC 2.3.1.46). Catalysed by homoserine O-succinyltransferase/O-acetyltransferase: AB3L03_19150.
L-Cystathionine => L-Homocysteine. L-Cystathionine + H2O <=> L-Homocysteine + Ammonia + Pyruvate (R01286, EC 4.4.1.13). Catalysed by cysteine-S-conjugate beta-lyase: metC (AB3L03_00305).
L-Homocysteine => L-Methionine. 5-Methyltetrahydrofolate + L-Homocysteine <=> Tetrahydrofolate + L-Methionine (R00946, EC 2.1.1.13). Catalysed by 5-methyltetrahydrofolate--homocysteine methyltransferase: metH (AB3L03_13945).
L-Serine <=> O-Acetyl-L-serine. L-Serine + Acetyl-CoA <=> O-Acetyl-L-serine + CoA (R00586, EC 2.3.1.30). Catalysed by serine O-acetyltransferase: cysE (AB3L03_31935).
L-Homoserine => O-Acetyl-L-homoserine. Acetyl-CoA + L-Homoserine <=> CoA + O-Acetyl-L-homoserine (R01776, EC 2.3.1.31). Catalysed by homoserine O-succinyltransferase/O-acetyltransferase: AB3L03_19150.
(S)-2-Aminobutanoate => gamma-L-Glutamyl-L-2-aminobutyrate. ATP + L-Glutamate + (S)-2-Aminobutanoate <=> ADP + Orthophosphate + gamma-L-Glutamyl-L-2-aminobutyrate (R10993, EC 6.3.2.2). Catalysed by glutamate---cysteine ligase: AB3L03_14855.
O-Succinyl-L-homoserine => L-Homocysteine. O-Succinyl-L-homoserine + Hydrogen sulfide <=> L-Homocysteine + Succinate (R01288, EC 2.5.1.-). Catalysed by O-succinylhomoserine sulfhydrylase: AB3L03_15395.
L-Cysteine <=> Pyruvate. L-Cysteine + H2O <=> Hydrogen sulfide + Pyruvate + Ammonia (R00782, EC 4.4.1.13). Catalysed by cysteine-S-conjugate beta-lyase: metC.
L-Cystine => Thiocysteine. L-Cystine + H2O <=> Pyruvate + Ammonia + Thiocysteine (R02408, EC 4.4.1.13). Catalysed by cysteine-S-conjugate beta-lyase: metC.
3-Phosphonooxypyruvate <=> 3-Phospho-D-glycerate. 3-Phospho-D-glycerate + NAD+ <=> 3-Phosphonooxypyruvate + NADH + H+ (R01513, EC 1.1.1.95). Catalysed by D-3-phosphoglycerate dehydrogenase / 2-oxoglutarate reductase: AB3L03_26580.

The pathway described above: Cysteine and methionine metabolism - Bradyrhizobium lupini
KEGG pathway blup00270
Class: Metabolism > Amino acid metabolism

## Modules complete in this genome
Cysteine biosynthesis, serine => cysteine (M00021)
